# Halorarum salinum NJ-3-1

Carbohydrate-active enzymes of this genome, by CAZy family (locus or protein name [GenBank protein]).
Taxonomy ID: 2743089
Lineage: cellular organisms; Archaea; Methanobacteriati; Methanobacteriota; Stenosarchaea group; Halobacteria; Halobacteriales; Haloferacaceae; Halorarum
Glycoside Hydrolases (GH) in 5 proteins; GlycosylTransferases (GT) in 33 proteins; Polysaccharide Lyases (PL) in 1 proteins

GH13 (2): HUG12_18430 [QLG63596.1]; HUG12_18425 [QLG63595.1]
GH15 (1): HUG12_00070 (fragment) [QLG60249.1]
GHnc (2): HUG12_02705 [QLG63963.1]; HUG12_19390 [QLG64120.1]
GT2 (11): HUG12_16460 [QLG63237.1]; HUG12_17325 [QLG63395.1]; HUG12_00850 [QLG60375.1]; HUG12_00910 [QLG60387.1]; HUG12_20000 [QLG63877.1]; HUG12_16565 [QLG63256.1]; HUG12_02685 [QLG60708.1]; HUG12_01115 [QLG60423.1]; HUG12_17465 (AglJ) [QLG63422.1]; HUG12_17345 [QLG63399.1]; HUG12_21275 [QLG64314.1]
GT4 (16): HUG12_01135 [QLG60427.1]; HUG12_17355 [QLG63401.1]; HUG12_04835 [QLG61096.1]; HUG12_08925 [QLG61841.1]; HUG12_00965 [QLG60396.1]; HUG12_04805 (fragment) [QLG61090.1]; HUG12_01150 [QLG60430.1]; HUG12_17585 [QLG63442.1]; HUG12_01125 [QLG60425.1]; HUG12_17340 [QLG63398.1]; HUG12_03465 [QLG60853.1]; HUG12_01155 [QLG60431.1]; HUG12_01160 [QLG60432.1]; HUG12_08930 [QLG61842.1]; HUG12_15700 [QLG64085.1]; HUG12_21345 [QLG64326.1]
GT8 (1): HUG12_04795 [QLG61088.1]
GT20 (1): HUG12_20650 [QLG64202.1]
GT66 (2): HUG12_04865 [QLG61101.1]; HUG12_17320 [QLG63394.1]
GT75 (1): HUG12_20035 [QLG63884.1]
GT81 (1): HUG12_16665 [QLG63274.1]
PLnc (1): HUG12_04815 [QLG61092.1]